Organism: Solanum tuberosum
Source: MapMan bin assignment (Mercator4 v7, UniTato)

Genes assigned to this bin (1):
- Soltu.DM.07G016630

MapMan bin: 27 > 11 > 1 > 6
Identifier: 27.11.1.6
Parent bin: Multi-process regulation > UPR (Unfolded Protein Response) signalling > IRE1-bZIP60 pathway
